Organism: Dioscorea dumetorum
Source: MapMan bin assignment (PLAZA 5.0)

Genes assigned to this bin (1):
- DDU509G0124

MapMan bin: Protein translocation > nucleus > nucleocytoplasmic transport > nuclear pore complex (NPC) > linker subcomplex > scaffold nucleoporin (NUP88)
Identifier: 23.5.1.1.3.2
Parent bin: Protein translocation > nucleus > nucleocytoplasmic transport > nuclear pore complex (NPC) > linker subcomplex
